Triacylglycerol biosynthesis in Dietzia lutea

Class: Glycerolipid metabolism. Proteins placed by automatic annotation (unreviewed entries).

Member: diacylglycerol O-acyltransferase (EC 2.3.1.20). Genes: A6035_04450 (A0A2S1R5L1), A6035_04935 (A0A2S1R5Q4), A6035_12110 (A0A2S1RCG0)
  an acyl-CoA + a 1,2-diacyl-sn-glycerol = a triacyl-sn-glycerol + CoA [RHEA:10868]
